Organism: Agrobacterium bohemicum. Proteins placed by automatic annotation (unreviewed entries).

Member: ureidoglycolate lyase (EC 4.3.2.3). Genes: allA (ATO67_04110, A0A135P322)
  (S)-ureidoglycolate = urea + glyoxylate [RHEA:11304]

Pathway: (S)-allantoin degradation (nitrogen metabolism) in Agrobacterium bohemicum.
